Organism: Tarenaya hassleriana
Source: MapMan bin assignment (PLAZA 5.0)

Genes assigned to this bin (1):
- THA.LOC104827198

MapMan bin: Protein biosynthesis > ribosome biogenesis > small ribosomal subunit (SSU) > SSU processome > pre-40S ribosomal subunit nuclear assembly > UtpB module > assembly factor (TOZ)
Identifier: 17.1.3.2.1.3.4
Parent bin: Protein biosynthesis > ribosome biogenesis > small ribosomal subunit (SSU) > SSU processome > pre-40S ribosomal subunit nuclear assembly > UtpB module
